Regulon: LOC104817459 targets
Species: Tarenaya hassleriana
Database: PlantRegMap
Product: bZIP transcription factor 53-like
Method: promoter scan with the factor's binding motif, no further support

Genes with the motif in their promoter (1163):
LOC104821309, LOC104799403, LOC104803987, LOC104816084, LOC104818261, LOC104807550, LOC104816644, LOC104814335, LOC104802419, LOC104813446, LOC104813415, LOC104814145, LOC104816771, LOC104810419, LOC104803340, LOC104815717, LOC104815608, LOC104802213, LOC104827429, LOC104802505, LOC104807325, LOC104809752, LOC104808114, LOC104808309, LOC104814646,
LOC104803459, LOC104816883, LOC104809350, LOC104803370, LOC104805516, LOC104825671, LOC104800737, LOC104809337, LOC104804598, LOC104825670, LOC104821385, LOC104807604, LOC104817501, LOC104800415, LOC104821840, LOC104807513, LOC104822824, LOC104812859, LOC104823438, LOC104825308, LOC104818101, LOC104802287, LOC104803411, LOC104799337, LOC104809111,
LOC104817268, LOC104799446, LOC104801772, LOC104801054, LOC104819834, LOC104815402, LOC104814856, LOC104825593, LOC104826933, LOC104812869, LOC104815265, LOC104823336, LOC104823706, LOC104826438, LOC104825732, LOC104819608, LOC104815753, LOC104803363, LOC104810526, LOC104827136, LOC104816172, LOC104817271, LOC104805200, LOC104809622, LOC104816675,
LOC104813110, LOC104823320, LOC104800012, LOC104820256, LOC104819389, LOC104801321, LOC104821115, LOC104819796, LOC104823437, LOC104814148, LOC104802366, LOC104818875, LOC104810219, LOC104821560, LOC104826309, LOC104817323, LOC104812905, LOC104810659, LOC104811751, LOC104816519, LOC104802992, LOC104820402, LOC104827007, LOC104801647, LOC104822345,
LOC104817823, LOC104815395, LOC104826726, LOC104806189, LOC104800311, LOC104804386, LOC104804116, LOC104807359, LOC104799683, LOC104819078, LOC104815164, LOC104808792, LOC104802262, LOC104800329, LOC104814796, LOC104799898, LOC104806307, LOC104815365, LOC104822630, LOC104802479, LOC104809973, LOC104804360, LOC104813413, LOC104823945, LOC104815551,
LOC104823787, LOC104800625, LOC104813999, LOC104814520, LOC104826212, LOC104818642, LOC104808949, LOC104822843, LOC104827290, LOC104824188, LOC104809726, LOC104814702, LOC104823861, LOC104820692, LOC104818597, LOC104803207, LOC104821871, LOC104827250, LOC104802698, LOC104802444, LOC104822414, LOC104800161, LOC104810278, LOC104801673, LOC104816272,
LOC104806000, LOC104808030, LOC104816666, LOC104798866, LOC104824153, LOC104813319, LOC104813533, LOC104814496, LOC104800055, LOC104803991, LOC104821380, LOC104815762, LOC104806878, LOC104820833, LOC104809805, LOC104815142, LOC104817874, LOC104806638, LOC104818477, LOC104815233, LOC104809007, LOC104807702, LOC104815159, LOC104815213, LOC104817683,
LOC104800795, LOC104800417, LOC104800706, LOC104821860, LOC104826543, LOC104816438, LOC104815474, LOC104805983, LOC104798849, LOC104827306, LOC104801426, LOC104803265, LOC104821549, LOC104805173, LOC104826538, LOC104805517, LOC104805044, LOC104822150, LOC104817777, LOC104817293, LOC104822066, LOC104812529, LOC104824777, LOC104799330, LOC104813309,
LOC104801076, LOC104816257, LOC104814084, LOC104815301, LOC104798612, LOC104812725, LOC104820970, LOC104801471, LOC104819736, LOC104821710, LOC104799343, LOC104823808, LOC104799328, LOC104822234, LOC104823444, LOC104822216, LOC104814589, LOC104817538, LOC104817331, LOC104824656, LOC104798901, LOC104800303, LOC104800060, LOC104808291, LOC104814313,
LOC104812145, LOC104812411, LOC104802678, LOC104812730, LOC104827585, LOC104810652, LOC104817213, LOC104812860, LOC104798584, LOC104811164, LOC104804851, LOC104814011, LOC104823727, LOC104819527, LOC104815243, LOC104800296, LOC104807091, LOC104799319, LOC104824622, LOC104802047, LOC104817492, LOC104798807, LOC104821568, LOC104817273, LOC104813532,
LOC104817478, LOC104810360, LOC104823796, LOC104809556, LOC104816052, LOC104820401, TRNAQ-CUG, LOC104804886, LOC104807041, LOC104799342, LOC104818030, LOC104823025, LOC104805594, LOC104806891, LOC104812240, LOC104819323, LOC104813953, LOC104818115, LOC104805872, LOC104810990, LOC104807956, LOC104801552, LOC104799503, LOC104818933, LOC104812569,
LOC104806663, LOC104806279, LOC104817920, LOC104806662, LOC104821896, LOC104811663, LOC104807758, LOC104804298, LOC104825079, LOC104824149, LOC104819848, LOC104825908, LOC104800003, LOC104803347, LOC104826913, LOC104802584, LOC104813548, LOC104809661, LOC104804117, LOC104820067, LOC104813455, LOC104810790, LOC104824496, LOC104812024, LOC104810447,
LOC104816481, LOC104814984, LOC104804744, LOC104804141, LOC104812187, LOC104811070, LOC104811304, LOC104815344, LOC104804398, LOC104809890, LOC104816520, LOC104801913, LOC104811274, LOC104807749, LOC104823261, LOC104810808, LOC104810027, LOC104816309, LOC104807012, LOC104803255, LOC104824469, LOC104803181, LOC104814488, LOC104813416, LOC104822837,
LOC104806429, LOC104817923, LOC104802005, LOC104813511, LOC104800975, LOC104809433, LOC104798366, LOC104820098, LOC104806844, LOC104816403, LOC104803199, LOC104826793, LOC104826764, LOC104824826, LOC104803314, LOC104808357, LOC104826867, LOC104818751, LOC104812313, LOC104816865, LOC104818915, LOC104808848, LOC104801047, LOC104807843, LOC104825719,
LOC104810085, LOC104820331, LOC104804006, LOC104801120, LOC104810399, LOC104824253, LOC104804016, LOC104816945, LOC104823256, LOC104805318, LOC104816276, LOC104823418, LOC104805824, LOC104823426, LOC104798992, LOC104820751, LOC104823470, LOC104803137, LOC104802630, LOC104801437, LOC104802582, LOC104827200, LOC104804163, LOC104802796, LOC104798898,
LOC104826806, LOC104811512, LOC104823656, LOC104826040, LOC104825705, LOC104823285, LOC104808727, LOC104812651, LOC104819598, LOC104807593, LOC104818874, LOC104827033, LOC104807793, LOC104825110, LOC104808989, LOC104804592, LOC104821626, LOC104818674, LOC104826730, LOC104806194, LOC104820600, LOC104818583, LOC104803695, LOC104827000, LOC104806629,
LOC104813155, LOC104798873, LOC104801848, LOC104825380, LOC104817150, LOC104821579, LOC104816247, LOC104803168, LOC104811752, LOC104822629, LOC104817474, LOC104820180, LOC104818329, LOC104808699, LOC104800093, LOC104822909, LOC104822519, LOC104812167, LOC104811543, LOC104813243, LOC104809519, LOC104798864, LOC104802022, LOC104805866, LOC104803856,
LOC104817325, LOC104821620, LOC104805176, LOC104802059, LOC104824118, LOC104819420, LOC104799556, LOC104806776, LOC104798816, LOC104815046, LOC104823235, LOC104805721, LOC104804928, LOC104815532, LOC104824779, LOC104817366, LOC104802671, LOC104820511, LOC104816793, LOC104827187, LOC104812904, LOC104816867, LOC104798972, LOC104826469, LOC104806336,
LOC104813342, LOC104822434, LOC104820717, LOC104825566, LOC104815537, LOC104802652, LOC104824051, LOC104824133, LOC104805203, LOC104825003, LOC104813848, LOC104822488, LOC104804043, LOC104804115, LOC104820563, LOC104809381, LOC104827203, LOC104813083, LOC104800762, LOC104806053, LOC104800719, LOC104815045, LOC104824116, LOC104806517, LOC104815155,
LOC104824742, LOC104810776, LOC104821175, LOC104827652, LOC104802116, LOC104821182, LOC104802753, LOC104811976, LOC104801653, LOC104823803, LOC104815256, LOC104806888, LOC104812597, LOC104806330, TRNAI-UAU, LOC104800601, LOC104802626, LOC104803960, LOC104822152, LOC104818595, LOC104817854, LOC104815816, LOC104808897, LOC104826002, LOC104824650,
LOC104806810, LOC104824099, LOC104822474, LOC104805916, LOC104822290, LOC104808227, LOC104798782, LOC104814151, LOC104819277, LOC104805928, LOC104822223, LOC104813113, LOC104803203, LOC104819329, LOC104808051, LOC104811253, LOC104807605, LOC104825588, LOC104820275, LOC104817518, LOC104808600, LOC104814976, LOC104824097, LOC104816291, LOC104821171,
LOC104827278, LOC104806709, LOC104803678, LOC104818032, LOC104800105, LOC104826162, LOC104811597, LOC104805565, LOC104806846, LOC104811586, LOC104817763, LOC104823504, LOC104817354, LOC104817882, LOC104804060, LOC104824880, LOC104808991, LOC104816953, LOC104800108, LOC104826109, LOC104810821, LOC104806639, LOC104805802, LOC104816377, LOC104803527,
LOC104811160, LOC104803908, LOC104808046, LOC104815578, LOC104816369, LOC104809947, LOC104805109, LOC104827207, LOC104811038, LOC104798420, LOC104811434, LOC104806093, LOC104805746, LOC104820330, LOC104825640, LOC104817715, LOC104821942, LOC104809411, LOC104816764, LOC104813552, LOC104814093, LOC104819915, LOC104815029, LOC104811393, LOC104804581,
LOC104815114, LOC104825900, LOC104826400, LOC104801911, LOC104808750, LOC104821747, LOC104799643, LOC104812784, LOC104826204, LOC104803368, LOC104819888, LOC104822053, LOC104824941, LOC104798718, LOC104802032, LOC104804373, LOC104799216, LOC104802837, LOC104822426, LOC104810313, LOC104814675, LOC104804297, LOC104805945, LOC104802147, LOC104822347,
LOC104810805, LOC104806614, LOC104821692, LOC104808466, LOC104804868, LOC104827732, LOC104807655, LOC104821954, LOC104805001, LOC104822061, LOC104804713, LOC104813861, LOC104826870, LOC104818825, LOC104812737, LOC104817944, LOC104826374, LOC104816081, LOC104826327, LOC104802114, LOC104816206, LOC104806974, LOC104820278, LOC104811842, LOC104804144,
LOC104799222, LOC104814969, LOC104806396, LOC104810477, LOC104820252, LOC104822119, LOC104806752, LOC104799812, LOC104824694, LOC104806613, LOC104809585, LOC104801409, LOC104819216, LOC104810906, LOC104822661, LOC104808973, LOC104800992, LOC104819742, LOC104822465, LOC104818170, LOC104822917, LOC104812096, LOC104803870, LOC104805456, LOC104822943,
LOC104813177, LOC104822257, LOC104827145, LOC104820513, LOC104800280, LOC104823215, LOC104813288, LOC104798370, LOC104811943, LOC104825307, LOC104819449, LOC104806378, LOC104812348, LOC104821033, LOC104800618, LOC104801424, LOC104807356, LOC104824893, LOC104809987, LOC104800499, LOC104809267, LOC104820313, LOC104824552, LOC104818872, LOC104824751,
LOC104824050, LOC104800121, TRNAK-UUU, LOC104817909, LOC104825427, LOC104809107, LOC104807831, LOC104825761, LOC104813390, LOC104822496, LOC104824334, LOC104804737, LOC104823469, LOC104803065, LOC104805219, LOC104823844, LOC104813820, LOC104799999, LOC104823778, LOC104823763, LOC104825162, LOC104810747, LOC104806213, LOC104818078, LOC104823965,
LOC104813913, LOC104821950, LOC104809998, LOC104816258, LOC104801870, LOC104810708, LOC104803262, LOC104800262, LOC104800609, LOC104816560, LOC104801024, LOC104820087, LOC104821520, LOC104811015, LOC104798461, LOC104822919, LOC104811534, LOC104798835, LOC104819487, LOC104807580, LOC104807270, LOC104826644, LOC104818887, LOC104821350, LOC104814977,
LOC104810146, LOC104800946, LOC104815039, LOC104808238, LOC104820320, LOC104820317, LOC104825426, LOC104827584, LOC104807314, LOC104823577, LOC104803288, LOC104815219, LOC104802307, LOC104827582, LOC104810049, LOC104825632, LOC104822955, LOC104826213, LOC104822908, LOC104815417, LOC104811831, LOC104813224, LOC104808999, LOC104816769, LOC104800469,
LOC104813918, LOC104818255, LOC104822618, LOC104823002, LOC104809625, LOC104823417, LOC104802417, LOC104817666, LOC104817027, LOC104813521, LOC104814718, LOC104817256, LOC104812881, LOC104804161, LOC104810885, LOC104798507, LOC104805870, LOC104810811, LOC104801724, LOC104818956, TRNAR-ACG, LOC104817517, LOC104810810, LOC104818988, LOC104799193,
LOC104806823, LOC104806916, LOC104803692, LOC104806192, LOC104821994, LOC104810879, LOC104826963, LOC104813642, LOC104813020, LOC104820974, LOC104804397, LOC104804396, LOC104822945, LOC104814885, LOC104827251, LOC104819964, LOC104800254, LOC104826558, LOC104807617, LOC104811693, LOC104819975, LOC104819829, LOC104798856, LOC104803918, LOC104808900,
LOC104821991, LOC104821925, LOC104825333, LOC104821955, LOC104819843, LOC104811415, LOC104813971, LOC104826876, LOC104810955, LOC104809323, LOC104802827, LOC104814150, LOC104827678, LOC104817952, LOC104816948, LOC104804869, LOC104808843, LOC104812918, LOC104808422, LOC104803237, LOC104825860, LOC104799094, LOC104814864, LOC104822050, LOC104807207,
LOC104803719, LOC104805899, LOC104806620, LOC104801644, LOC104811531, LOC104802833, LOC104813046, LOC104822265, LOC104816331, LOC104802365, LOC104810958, LOC104799143, LOC104815086, LOC104823349, LOC104821801, LOC104810594, LOC104803647, LOC104826468, LOC104826804, LOC104810455, LOC104823934, LOC104814516, LOC104822784, LOC104821763, LOC104824392,
LOC104818234, LOC104817496, LOC104801191, LOC104825867, LOC104810859, LOC104813412, LOC104817201, LOC104824815, LOC104806623, LOC104821748, LOC104824403, LOC104798501, TRNAT-UGU, LOC104804384, LOC104815936, LOC104819319, LOC104825109, LOC104825024, LOC104802670, LOC104818681, LOC104825036, LOC104802918, LOC104820049, LOC104825595, LOC104814878,
LOC104818438, LOC104815363, LOC104811322, LOC104802786, LOC104798848, LOC104820909, LOC104824800, LOC104800141, LOC104823549, LOC104818072, LOC104810952, LOC104810816, LOC104812423, LOC104823970, LOC104802008, LOC104819993, LOC104822185, LOC104800050, LOC104807063, LOC104821468, LOC104816089, LOC104820876, LOC104813507, LOC104819249, LOC104802101,
LOC104819777, LOC104803992, LOC104825401, LOC104819785, LOC104806579, LOC104805617, LOC104814115, LOC104817140, LOC104800838, LOC104819136, LOC104825076, LOC104821705, LOC104825044, LOC104812883, LOC104826953, LOC104818685, LOC104819048, LOC104819932, LOC104798812, LOC104818993, LOC104815152, LOC104814582, LOC104817691, LOC104799267, LOC104803824,
LOC104821349, LOC104816617, LOC104817880, LOC104813127, LOC104819882, LOC104799265, LOC104800011, LOC104810323, LOC104810421, LOC104814404, LOC104814133, LOC104819721, LOC104816799, LOC104818184, LOC104822342, LOC104819579, LOC104805722, LOC104800781, LOC104824453, LOC104817051, LOC104816349, LOC104814769, LOC104815534, LOC104819867, LOC104823422,
LOC104799723, LOC104803183, LOC104826622, LOC104819130, LOC104813972, LOC104811730, LOC104817764, LOC104827239, LOC104805629, LOC104825323, LOC104823143, LOC104815418, LOC104819012, LOC104814894, LOC104817762, LOC104823722, LOC104799189, LOC104823131, LOC104824793, LOC104813095, LOC104799651, LOC104823894, LOC104821682, LOC104823016, LOC104806864,
LOC104799033, LOC104812846, LOC104815497, LOC104816991, LOC104825907, LOC104807051, LOC104824525, LOC104807658, LOC104810359, LOC104811359, LOC104799524, LOC104816627, LOC104813648, LOC104805582, LOC104800376, LOC104819727, LOC104815525, LOC104819677, LOC104805957, LOC104825149, LOC104807582, LOC104821010, LOC104798379, LOC104807576, LOC104817639,
LOC104813363, LOC104820430, LOC104799504, LOC104806887, LOC104824471, LOC104812577, LOC104814725, LOC104815656, LOC104827144, LOC104817364, LOC104813510, LOC104823102, LOC104817312, LOC104807428, LOC104806112, LOC104827204, LOC104805385, LOC104822126, LOC104827420, LOC104825919, LOC104816747, LOC104813324, LOC104820769, LOC104814600, LOC104816902,
LOC104813729, LOC104801932, LOC104821564, LOC104802919, LOC104805477, LOC104799839, LOC104822773, LOC104817693, LOC104806795, LOC104812426, LOC104817787, LOC104824023, LOC104804875, LOC104827455, LOC104808480, LOC104825557, LOC104816611, LOC104804835, LOC104813917, LOC104818910, LOC104819002, LOC104824550, LOC104805018, LOC104819769, LOC104813630,
LOC104823236, LOC104811930, LOC104804612, LOC104799225, LOC104817230, LOC104826707, LOC104814978, LOC104822112, LOC104817700, LOC104806913, LOC104800078, LOC104818913, LOC104815470, LOC104817488, LOC104817170, LOC104813456, LOC104827610, LOC104816927, LOC104826650, LOC104808251, LOC104810980, LOC104803021, LOC104811731, LOC104802616, LOC104812337,
LOC104803515, LOC104799559, LOC104818738, LOC104820973, LOC104825406, LOC104815425, LOC104823592, LOC104817339, LOC104821603, LOC104806478, LOC104815880, TRNAK-CUU, LOC104809646, LOC104825918, LOC104818576, LOC104801145, LOC104812131, LOC104809127, LOC104810223, LOC104801605, LOC104803343, LOC104800042, TRNAL-AAG, LOC104825185, LOC104804642,
LOC104826107, LOC104815044, LOC104826577, LOC104818858, LOC104803707, LOC104801784, LOC104800408, LOC104808514, LOC104816844, LOC104817919, LOC104806202, LOC104809523, LOC104801707, LOC104799406, LOC104825803, LOC104825091, LOC104805499, LOC104815932, LOC104820958, LOC104820306, LOC104824610, LOC104811505, LOC104812221, LOC104826919, LOC104807723,
LOC104820508, LOC104814521, LOC104813927, LOC104798485, LOC104799450, LOC104814494, LOC104824232, LOC104804890, LOC104825524, LOC104814792, LOC104808909, LOC104804015, LOC104823962, LOC104807360, LOC104803293, LOC104807815, LOC104813550, LOC104821451, LOC104809980, LOC104809504, LOC104823818, LOC104809355, LOC104817476, LOC104810460, LOC104825043,
LOC104816165, LOC104800017, LOC104801295, LOC104816578, LOC104825089, LOC104809847, LOC104819367, LOC104820911, LOC104799784, LOC104810764, LOC104812971, LOC104813639, LOC104823364
